D-alanine biosynthesis in Bifidobacterium primatium

Class: Amino-acid biosynthesis. Proteins placed by automatic annotation (unreviewed entries).

Sub-pathway: D-alanine from L-alanine
Step 1 of 1: alanine racemase (EC 5.1.1.1). Genes: alr (CS006_00930, A0A2M9HBU6)
  L-alanine = D-alanine [RHEA:20249]
